MapMan bin: Protein homeostasis > ubiquitin-proteasome system > 26S proteasome > 20S core particle > beta-type components > component beta type-7
Species: Dioscorea dumetorum
Database: MapMan bin assignment (PLAZA 5.0)
Identifier: 19.2.5.1.2.7
Parent bin: Protein homeostasis > ubiquitin-proteasome system > 26S proteasome > 20S core particle > beta-type components

Genes assigned to this bin (2):
- DDU269G0026
- DDU739G0350
